Organism: Prunus avium

Inferred computationally, by protein orthology, from the curated rice pathway; names of forms and residue numbers follow that pathway's proteins.

Steps in order:

1. 2-dehydro-3-deoxyphosphoheptonate aldolase
Inputs: D-erythrose-4-phosphate + H2O + PEP
Outputs: 3-deoxy-D-arabino-heptulosonate-7-phosphate + Pi
Compartment: plastid stroma
Enzyme or catalyst: 3-deoxy-7-phosphoheptulonate synthase, 3-deoxy-7-phosphoheptulonate synthase activity (EC 2.5.1.54)
Where:
  PEP = phosphonatoenolpyruvate
  3-deoxy-D-arabino-heptulosonate-7-phosphate = 7-phospho-2-dehydro-3-deoxy-D-arabino-heptonic acid
  3-deoxy-7-phosphoheptulonate synthase = any of LOC110751926, Homologues of phospho-2-dehydro-3-deoxyheptonate aldolase (LOC_OS08G37790.1)
  Homologues of phospho-2-dehydro-3-deoxyheptonate aldolase (LOC_OS08G37790.1) = any of LOC110746281, LOC110760908
Next: step 2

2. 3-dehydroquinate synthase
Inputs: 3-deoxy-D-arabino-heptulosonate-7-phosphate
Outputs: 3DHQ + Pi
Compartment: plastid stroma
Enzyme or catalyst: LOC110758653, 3-dehydroquinate synthase activity (EC 4.2.3.4)
Where:
  3DHQ = 3-dehydroquinate
Next: step 3

3. 3-dehydroquinate dehydratase
Inputs: 3DHQ
Outputs: 3-dehydro-shikimate + H2O
Compartment: plastid stroma
Enzyme or catalyst: Homologues of bifunctional 3-dehydroquinate dehydratase/shikimate dehydrogenase,chloroplast precursor (LOC_OS01G27750.1), 3-dehydroquinate dehydratase activity (EC 4.2.1.10)
Where:
  3-dehydro-shikimate = 3-dehydroshikimic acid
  Homologues of bifunctional 3-dehydroquinate dehydratase/shikimate dehydrogenase,chloroplast precursor (LOC_OS01G27750.1) = any of LOC110759626, Pav_sc0000002.1_g030.1.mk
Next: step 4

4. Shikimate 5-dehydrogenase
Inputs: 3-dehydro-shikimate + NADPH
Outputs: SKM + NADP+
Compartment: plastid stroma
Enzyme or catalyst: Homologues of bifunctional 3-dehydroquinate dehydratase/shikimate dehydrogenase,chloroplast precursor (LOC_OS01G27750.1), shikimate 3-dehydrogenase (NADP+) activity (EC 1.1.1.25)
Where:
  SKM = shikimic acid
Next: step 5

5. shikimate-kinase
Inputs: SKM + ATP
Outputs: SKMP + ADP
Compartment: plastid stroma
Enzyme or catalyst: Shikimate kinase, shikimate kinase activity (EC 2.7.1.71)
Where:
  SKMP = 3-phosphoshikimic acid
  Shikimate kinase = any of Pav_sc0007709.1_g050.1.mk, Pav_sc0000540.1_g070.1.mk, Pav_sc0001080.1_g550.1.mk, Pav_sc0000108.1_g050.1.mk
Next: step 6

6. 3-phosphoshikimate 1-carboxyvinyltransferase
Inputs: SKMP + PEP
Outputs: 5-enolpyruvyl-shikimate-3-phosphate + Pi
Compartment: plastid stroma
Enzyme or catalyst: Pav_sc0000017.1_g140.1.mk, 3-phosphoshikimate 1-carboxyvinyltransferase activity (EC 2.5.1.19)
Where:
  5-enolpyruvyl-shikimate-3-phosphate = 5-O-(1-carboxyvinyl)-3-phosphoshikimic acid
Next: step 7

7. Chorismate synthase
Inputs: 5-enolpyruvyl-shikimate-3-phosphate + Pi
Outputs: CRSM
Compartment: plastid stroma
Enzyme or catalyst: EMB1144, chorismate synthase activity (EC 4.2.3.5)
Where:
  CRSM = chorismic acid

Genes (12): EMB1144, LOC110746281, LOC110751926, LOC110758653, LOC110759626, LOC110760908, Pav_sc0000002.1_g030.1.mk, Pav_sc0000017.1_g140.1.mk, Pav_sc0000108.1_g050.1.mk, Pav_sc0000540.1_g070.1.mk, Pav_sc0001080.1_g550.1.mk, Pav_sc0007709.1_g050.1.mk

Name of the pathway: Chorismate biosynthesis
Plant Reactome R-PAV-1119430; GO: chorismate biosynthetic process (GO:0009423)

Part of: Amino acid biosynthesis